Organism: Panicum hallii
Source: MapMan bin assignment (PLAZA 5.0)

Genes assigned to this bin (1):
- Pahal.4G300100

MapMan bin: RNA processing > organelle machinery > RNA modification > C-to-U RNA editing > PPR-type RNA editing factor activities > RNA editing factor (MEF29)
Identifier: 16.11.3.3.4.22
Parent bin: RNA processing > organelle machinery > RNA modification > C-to-U RNA editing > PPR-type RNA editing factor activities
